Cellular respiration > oxidative phosphorylation > cytochrome c oxidase complex > accessory assembly components > component COX15
Spirodela polyrhiza, MapMan bin assignment (PLAZA 5.0)

Identifier: 2.4.5.2.3
Parent bin: Cellular respiration > oxidative phosphorylation > cytochrome c oxidase complex > accessory assembly components

Genes assigned to this bin (1):
- Spipo28G0001300
